Organism: Chlamydomonas reinhardtii
Source: MapMan bin assignment (PLAZA 5.0)

Genes assigned to this bin (1):
- CHLRE_02g082900v5 (uncharacterized protein)

MapMan bin: Solute transport > carrier-mediated transport > nucleoside transporter (ENT)
Identifier: 24.2.16
Parent bin: Solute transport > carrier-mediated transport
